Histidine biosynthesis in Akkermansia muciniphila ATCC BAA-835

Genome GCF_000020225.1 (Verrucomicrobiota); 10 of 11 orthologous groups present.

- PrsA, Phosphoribosylpyrophosphate synthetase (COG0462; EC 2.7.6.1): AMUC_RS07880 (WP_012420508.1, 309 aa)
  D-ribose 5-phosphate + ATP = 5-phospho-alpha-D-ribose 1-diphosphate + AMP + H(+)
- HisG, ATP phosphoribosyltransferase (COG0040; EC 2.4.2.17): AMUC_RS05935 (WP_012420148.1, 291 aa)
  1-(5-phospho-beta-D-ribosyl)-ATP + diphosphate = 5-phospho-alpha-D-ribose 1-diphosphate + ATP
- HisI1, Phosphoribosyl-AMP cyclohydrolase (COG0139; EC 3.5.4.19): AMUC_RS03330 (WP_012419663.1, 163 aa)
  1-(5-phospho-beta-D-ribosyl)-5'-AMP + H2O = 1-(5-phospho-beta-D-ribosyl)-5-[(5-phospho-beta-D-ribosylamino)methylideneamino]imidazole-4-carboxamide
- HisA, Phosphoribosylformimino-5-aminoimidazole carboxamide ribonucleotide (ProFAR) isomerase (COG0106; EC 5.3.1.16): AMUC_RS07810 (WP_012420494.1, 261 aa)
  1-(5-phospho-beta-D-ribosyl)-5-[(5-phospho-beta-D-ribosylamino)methylideneamino]imidazole-4-carboxamide = 5-[(5-phospho-1-deoxy-D-ribulos-1-ylimino)methylamino]-1-(5-phospho-beta-D-ribosyl)imidazole-4-carboxamide
- HisF, Imidazole glycerol-phosphate, synthase subunit (COG0107; EC 4.3.2.10): AMUC_RS04335 (WP_012419852.1, 255 aa)
  5-[(5-phospho-1-deoxy-D-ribulos-1-ylimino)methylamino]-1-(5-phospho-beta-D-ribosyl)imidazole-4-carboxamide + L-glutamine = D-erythro-1-(imidazol-4-yl)glycerol 3-phosphate + 5-amino-1-(5-phospho-beta-D-ribosyl)imidazole-4-carboxamide + L-glutamate + H(+)
- HisH, Imidazole glycerol-phosphate synthase, glutamine amidotransferase subunit (COG0118; EC 4.3.2.10): AMUC_RS07905 (WP_012420512.1, 202 aa)
  5-[(5-phospho-1-deoxy-D-ribulos-1-ylimino)methylamino]-1-(5-phospho-beta-D-ribosyl)imidazole-4-carboxamide + L-glutamine = D-erythro-1-(imidazol-4-yl)glycerol 3-phosphate + 5-amino-1-(5-phospho-beta-D-ribosyl)imidazole-4-carboxamide + L-glutamate + H(+)
- HisB2, Imidazole glycerol-phosphate dehydratase (COG0131; EC 4.2.1.19): AMUC_RS07900 (WP_012420511.1, 196 aa)
  D-erythro-1-(imidazol-4-yl)glycerol 3-phosphate = 3-(imidazol-4-yl)-2-oxopropyl phosphate + H2O
- HisB1/GmhB, Histidinol phosphatase, HAD superfamily (COG0241; EC 3.1.3.15): AMUC_RS02280 (WP_012419466.1, 168 aa)
  L-histidinol phosphate + H2O = L-histidinol + phosphate
- HIS2, Histidinol phosphatase, PHP family (COG1387; EC 3.1.3.15): AMUC_RS07635 (WP_022197570.1, 277 aa)
  L-histidinol phosphate + H2O = L-histidinol + phosphate
- HisD, Histidinol dehydrogenase (COG0141; EC 1.1.1.23): AMUC_RS09160 (WP_012420747.1, 432 aa)
  L-histidinol + 2 NAD(+) + H2O = L-histidine + 2 NADH + 3 H(+)
Not found in this genome: HisI2 (COG0140)
